Glycogen metabolism in Amblyomma aureolatum

Class: Glycan biosynthesis. Proteins placed by automatic annotation (unreviewed entries).

Other members. Genes: A0A1E1X3R9, A0A1E1X9M0, A0A1E1XBX3
